One subsystem of EMBL GEMs Desulfonatronum thioautotrophicum ASO4 1, a genome-scale metabolic model of Desulfonatronum thioautotrophicum ASO4 1: 6 reactions and 3 genes.
The model file names no subsystems; reactions are grouped by the subsystem or pathway that their identifiers have in BiGG, VMH, KEGG or MetaCyc, so a group may be only a fragment of its pathway.

1. Nicotinate-mononucleotide adenylyltransferase, EC 6.3.5.1
   ATP + Deamino-NAD+ + L-Glutamine + H2O -> AMP + L-Glutamate + H+ + Nicotinamide adenine dinucleotide + Diphosphate  (cytosol)
   Genes: WP_045222628.1

2. Nicotinamide ribonucleotide phosphohydrolase, EC 3.1.3.5
   H2O + NMN -> Phosphate + N Ribosylnicotinamide C11H15N2O5  (cytosol)
   Genes: WP_045222535.1

3. Purine nucleoside phosphorylase, EC 2.4.2.1
   Phosphate + N Ribosylnicotinamide C11H15N2O5 <-> H+ + Nicotinamide + Alpha-D-Ribose 1-phosphate  (cytosol)
   Genes: WP_045222479.1

4. Nucleotide phosphatase, EC 2.4.2.1
   H+ + Nicotinate + Alpha-D-Ribose 1-phosphate -> Phosphate + Nicotinate D-ribonucleoside  (cytosol)
   Genes: WP_045222479.1

5. Nicotinate D-ribonucleotide synthase (ATP), EC 2.7.1.173
   ATP + Nicotinate D-ribonucleoside -> ADP + H+ + Nicotinate D-ribonucleotide  (cytosol)

6. 5'-nucleotidase, EC 3.1.3.5
   H2O + Nicotinate D-ribonucleotide -> Phosphate + Nicotinate D-ribonucleoside  (cytosol)
   Genes: WP_045222535.1

Subsystem: NAD Metabolism